# Multi-process regulation > UPR (Unfolded Protein Response) signalling > S1P/S2P-bZIP17/28 pathway > transcription factor protease (S2P)

Organism: Dioscorea dumetorum
Source: MapMan bin assignment (PLAZA 5.0)

Genes assigned to this bin (2):
- DDU613G0400
- DDU879G0325

Identifier: 27.11.2.2
Parent bin: Multi-process regulation > UPR (Unfolded Protein Response) signalling > S1P/S2P-bZIP17/28 pathway
